A KEGG organism pathway
Organism: Enterococcus faecium Aus0085 (Prokaryotes > Bacteria > Bacilli > Enterococcus)
The steps and any description are KEGG's general ones. This genome's genes are matched to them by orthology.

Reactions:
* (Indol-3-yl)acetamide => Indole-3-acetate. (Indol-3-yl)acetamide + H2O <=> Indole-3-acetate + Ammonia (R03096, EC 3.5.1.4). Catalysed by amidase: EFAU085_01452.
* 2-Oxoadipate => Glutaryl-CoA. 2-Oxoadipate + CoA + NAD+ <=> Glutaryl-CoA + CO2 + NADH + H+ (R01933, EC 1.2.1.-). Catalysed by dihydrolipoyl dehydrogenase: pdhD (EFAU085_01255).

Compounds on the reference map, across all species:
Acetyl-CoA; L-Tryptophan; Anthranilate; 2-Oxoadipate; L-Kynurenine; Indolepyruvate; Acetoacetyl-CoA; Tryptamine; Indole; Glutaryl-CoA; 3-Hydroxyanthranilate; Indole-3-acetaldehyde; 5-Hydroxy-L-tryptophan; Serotonin; Crotonoyl-CoA; Indole-3-acetate; Indole-3-ethanol; N-Acetylserotonin; 7,8-Dihydroxykynurenate; (S)-3-Hydroxybutanoyl-CoA; 7,8-Dihydro-7,8-dihydroxykynurenate; 4-(2-Aminophenyl)-2,4-dioxobutanoate; Melatonin; 4-Hydroxy-2-quinolinecarboxylic acid; 2-Aminophenol; 2-Aminophenoxazin-3-one; N-Acetylisatin; 2-Aminomuconate; N-Acetylindoxyl; Xanthurenic acid; (Indol-3-yl)acetamide; L-Formylkynurenine; 2,3-Dihydroxyindole; Indole-3-acetaldehyde oxime; 3-Indoleacetonitrile; 3-Hydroxy-L-kynurenine; (Indol-3-yl)glycolaldehyde; gamma-Oxalocrotonate; 2-Formylaminobenzaldehyde; Quinolinate; 2-Aminomuconate semialdehyde; 2-Amino-3-carboxymuconate semialdehyde; 5-Hydroxyindoleacetaldehyde; 5-Hydroxyindoleacetate; 3-Hydroxykynurenamine; 4,8-Dihydroxyquinoline; 5-Hydroxykynurenamine; 4,6-Dihydroxyquinoline; Cinnavalininate; 5-(3'-Carboxy-3'-oxopropenyl)-4,6-dihydroxypicolinate; Formyl-N-acetyl-5-methoxykynurenamine; 6-Hydroxymelatonin; 3-Methylindolepyruvate; 4-(2-Amino-3-hydroxyphenyl)-2,4-dioxobutanoate; 5-Hydroxyindolepyruvate; Formyl-5-hydroxykynurenamine; 5-Hydroxy-N-formylkynurenine; 5-Hydroxykynurenine; 4-(2-Amino-5-hydroxyphenyl)-2,4-dioxobutanoate; Formylanthranilate; 5-(2'-Formylethyl)-4,6-dihydroxypicolinate; 5-(2'-Carboxyethyl)-4,6-dihydroxypicolinate; 5-(3'-Carboxy-3'-oxopropyl)-4,6-dihydroxypicolinate; Indoxyl; 5-Methoxytryptamine; 5-Methoxyindoleacetate; 6-Hydroxykynurenate; 8-Methoxykynurenate; 3-Methoxyanthranilate; 5-Hydroxyindoleacetylglycine; 3-Methyldioxyindole; 2-Formaminobenzoylacetate; Glucobrassicin; N-Methylserotonin; N-Methyltryptamine; Skatole; Picolinic acid; Indolylmethylthiohydroximate; Indolylmethyl-desulfoglucosinolate; S-(Indolylmethylthiohydroximoyl)-L-cysteine; N-Hydroxyl-tryptamine; (R)-(Indol-3-yl)lactate; 2-Oxoindole-3-acetate; Didemethylasterriquinone D

Name of this pathway: Tryptophan metabolism - Enterococcus faecium Aus0085
KEGG pathway efau00380
Class: Metabolism > Amino acid metabolism

Related pathways:
* Glycolysis / Gluconeogenesis; Benzoate degradation; Phenylalanine, tyrosine and tryptophan biosynthesis; Aminobenzoate degradation; Nicotinate and nicotinamide metabolism
